A KEGG organism pathway
Organism: Mycobacterium seoulense (Prokaryotes > Bacteria > Actinomycetota > Mycobacterium)
The steps and any description are KEGG's general ones. This genome's genes are matched to them by orthology.

## Reactions
* L-Tyrosine <=> 3-(4-Hydroxyphenyl)pyruvate. L-Tyrosine + 2-Oxoglutarate <=> 3-(4-Hydroxyphenyl)pyruvate + L-Glutamate (R00734, EC 2.6.1.9). Catalysed by histidinol-phosphate aminotransferase: MSEO_19310, hisC (MSEO_10780), pat (MSEO_37680), MSEO_48970.
* Homogentisate => 4-Maleylacetoacetate. Homogentisate + Oxygen <=> 4-Maleylacetoacetate (R02519, EC 1.13.11.5). Catalysed by homogentisate 1,2-dioxygenase: hmgA (MSEO_01930).
* 3,4-Dihydroxyphenylacetate => Homovanillate. S-Adenosyl-L-methionine + 3,4-Dihydroxyphenylacetate <=> S-Adenosyl-L-homocysteine + Homovanillate (R03304, EC 2.1.1.6). Catalysed by catechol O-methyltransferase: MSEO_11860.
* Tyramine => 4-Hydroxyphenylacetaldehyde. Tyramine + H2O + Oxygen <=> 4-Hydroxyphenylacetaldehyde + Ammonia + Hydrogen peroxide (R02382, EC 1.4.3.4). Catalysed by monoamine oxidase: aofH (MSEO_01580), MSEO_26720.
* 2,4-Dihydroxyhept-2-enedioate => Succinate semialdehyde. Succinate semialdehyde + Pyruvate <=> 2,4-Dihydroxyhept-2-enedioate (R01647, EC 4.1.2.52). Catalysed by 4-hydroxy-2-oxoheptanedioate aldolase: MSEO_42360.
* Succinate semialdehyde => Succinate. Succinate semialdehyde + NAD+ + H2O <=> Succinate + NADH + H+ (R00713, EC 1.2.1.16). Catalysed by succinate-semialdehyde dehydrogenase / glutarate-semialdehyde dehydrogenase: MSEO_16700, gabD2 (MSEO_12240), gabD1 (MSEO_43280).
* Succinate semialdehyde => Succinate. Succinate semialdehyde + NADP+ + H2O <=> Succinate + NADPH + H+ (R00714, EC 1.2.1.16, 1.2.1.79). Catalysed by succinate-semialdehyde dehydrogenase / glutarate-semialdehyde dehydrogenase: MSEO_16700, gabD2, gabD1.
* Dopamine => 3,4-Dihydroxyphenylacetaldehyde. Dopamine + H2O + Oxygen <=> 3,4-Dihydroxyphenylacetaldehyde + Ammonia + Hydrogen peroxide (R04300, EC 1.4.3.4). Catalysed by monoamine oxidase: aofH, MSEO_26720.
* Dopamine => 3-Methoxytyramine. S-Adenosyl-L-methionine + Dopamine <=> S-Adenosyl-L-homocysteine + 3-Methoxytyramine (R04301, EC 2.1.1.6). Catalysed by catechol O-methyltransferase: MSEO_11860.
* 3-Methoxytyramine => 3-Methoxy-4-hydroxyphenylacetaldehyde. 3-Methoxytyramine + H2O + Oxygen <=> 3-Methoxy-4-hydroxyphenylacetaldehyde + Hydrogen peroxide + Ammonia (R04890, EC 1.4.3.4). Catalysed by monoamine oxidase: aofH, MSEO_26720.
* L-Noradrenaline => 3,4-Dihydroxymandelaldehyde. L-Noradrenaline + H2O + Oxygen <=> 3,4-Dihydroxymandelaldehyde + Ammonia + Hydrogen peroxide (R02532, EC 1.4.3.4). Catalysed by monoamine oxidase: aofH, MSEO_26720.
* 3,4-Dihydroxymandelate <=> 3-Methoxy-4-hydroxymandelate. S-Adenosyl-L-methionine + 3,4-Dihydroxymandelate <=> S-Adenosyl-L-homocysteine + 3-Methoxy-4-hydroxymandelate (R04887, EC 2.1.1.6). Catalysed by catechol O-methyltransferase: MSEO_11860.
* L-Noradrenaline => L-Normetanephrine. S-Adenosyl-L-methionine + L-Noradrenaline <=> S-Adenosyl-L-homocysteine + L-Normetanephrine (R02534, EC 2.1.1.6). Catalysed by catechol O-methyltransferase: MSEO_11860.
* L-Normetanephrine => 3-Methoxy-4-hydroxyphenylglycolaldehyde. L-Normetanephrine + H2O + Oxygen <=> 3-Methoxy-4-hydroxyphenylglycolaldehyde + Ammonia + Hydrogen peroxide (R04893, EC 1.4.3.4). Catalysed by monoamine oxidase: aofH, MSEO_26720.
* L-Adrenaline => 3,4-Dihydroxymandelaldehyde. L-Adrenaline + H2O + Oxygen <=> 3,4-Dihydroxymandelaldehyde + Methylamine + Hydrogen peroxide (R02919, EC 1.4.3.4). Catalysed by monoamine oxidase: aofH, MSEO_26720.
* L-Adrenaline => L-Metanephrine. S-Adenosyl-L-methionine + L-Adrenaline <=> S-Adenosyl-L-homocysteine + L-Metanephrine (R02920, EC 2.1.1.6). Catalysed by catechol O-methyltransferase: MSEO_11860.
* L-Metanephrine => 3-Methoxy-4-hydroxyphenylglycolaldehyde. L-Metanephrine + H2O + Oxygen <=> 3-Methoxy-4-hydroxyphenylglycolaldehyde + Hydrogen peroxide + Methylamine (R04894, EC 1.4.3.4). Catalysed by monoamine oxidase: aofH, MSEO_26720.
* 3,4-Dihydroxyphenylethyleneglycol <=> 3,4-Dihydroxymandelaldehyde. 3,4-Dihydroxyphenylethyleneglycol + NAD+ <=> 3,4-Dihydroxymandelaldehyde + NADH + H+ (R04880, EC 1.1.1.1). Catalysed by S-(hydroxymethyl)glutathione dehydrogenase / alcohol dehydrogenase: adhB (MSEO_33480); acetaldehyde dehydrogenase / alcohol dehydrogenase: MSEO_02680; alcohol dehydrogenase, propanol-preferring: adhA (MSEO_14370).
* 3,4-Dihydroxyphenylethyleneglycol => 3-Methoxy-4-hydroxyphenylethyleneglycol. S-Adenosyl-L-methionine + 3,4-Dihydroxyphenylethyleneglycol <=> S-Adenosyl-L-homocysteine + 3-Methoxy-4-hydroxyphenylethyleneglycol (R04881, EC 2.1.1.6). Catalysed by catechol O-methyltransferase: MSEO_11860.

The pathway described above: Tyrosine metabolism - Mycobacterium seoulense
KEGG pathway mseo00350
Class: Metabolism > Amino acid metabolism
